Pathway: Autophagy - other - Mandrillus leucophaeus (drill)
KEGG pathway mleu04136
Organism: Mandrillus leucophaeus (drill) (Eukaryotes > Animals > Mammals > Primates)
The steps and any description are KEGG's general ones. This genome's genes are matched to them by orthology.
Class: Cellular Processes > Transport and catabolism

## Interactions and regulation (reference wiring, genes placed by orthology)
- RPTOR binds MTOR.
- MTOR binds MLST8.
- The complex of RPTOR + MTOR + MLST8 inhibits the complex of ULK2 + ATG13 + ATG101 by phosphorylation.
- ULK2 activates ATG13.
- ATG13 binds ATG101.
- PPP2CA/PPP2CB inhibits the complex of ULK2 + ATG13 + ATG101 by dephosphorylation.
- PIK3C3 activates 1-Phosphatidyl-D-myo-inositol by phosphorylation.
- ATG10 activates ATG12.
- ATG5 binds ATG12.
- ATG16L1 binds the complex of ATG12 + ATG5.
- The complex of ATG16L1 + ATG12 + ATG5 indirectly activates GABARAPL1/GABARAPL2/GABARAP.
- The complex of ATG16L1 + ATG12 + ATG5 activates ATG3.
- ATG3 activates GABARAPL1/GABARAPL2/GABARAP.
- ATG4A group (ATG4A, ATG4C, ATG4D, ATG4B) activates GABARAPL1/GABARAPL2/GABARAP.
- ATG4A group inhibits the complex of GABARAPL1/GABARAPL2/GABARAP + Phosphatidylethanolamine.
- ATG7 activates ATG12 and GABARAPL1/GABARAPL2/GABARAP.

## Genes
- PIK3C3 (105528857): phosphatidylinositol 3-kinase catalytic subunit type 3 isoform X1 [K00914; EC 2.7.1.137]
- PPP2CA (105531324): serine/threonine-protein phosphatase 2A catalytic subunit alpha isoform [K04382; EC 3.1.3.16]
- PPP2CB (105537996): serine/threonine-protein phosphatase 2A catalytic subunit beta isoform [K04382; EC 3.1.3.16]
- MTOR (105551388): serine/threonine-protein kinase mTOR [K07203; EC 2.7.11.1]
- RPTOR (105530212): regulatory-associated protein of mTOR [K07204]
- MLST8 (105529753): target of rapamycin complex subunit LST8 [K08266]
- ULK2 (105552558): serine/threonine-protein kinase ULK2 [K08269; EC 2.7.11.1]
- ATG13 (105554803): autophagy-related protein 13 isoform X1 [K08331]
- PIK3R4 (105538161): phosphoinositide 3-kinase regulatory subunit 4 [K08333; EC 2.7.11.1]
- BECN2 (105546749): beclin-2 [K08334]
- BECN1 (105552939): beclin-1 [K08334]
- ATG12 (105534176): ubiquitin-like protein ATG12 isoform X1 [K08336]
- ATG7 (105549525): ubiquitin-like modifier-activating enzyme ATG7 [K08337]
- ATG5 (105550984): autophagy-related protein 5 [K08339]
- GABARAPL1 (105542006): gamma-aminobutyric acid receptor-associated protein-like 1 [K08341]
- GABARAPL2 (105546813): gamma-aminobutyric acid receptor-associated protein-like 2 isoform X1 [K08341]
- GABARAP (105549902): gamma-aminobutyric acid receptor-associated protein isoform X1 [K08341]
- ATG4A (105541433): cysteine protease ATG4 [K08342; EC 3.4.22.-]
- ATG4C (105545885): cysteine protease ATG4 [K08342; EC 3.4.22.-]
- ATG4D (105549855): cysteine protease ATG4 [K08342; EC 3.4.22.-]
- ATG4B (105551213): cysteine protease ATG4 [K08342; EC 3.4.22.-]
- ATG3 (105534399): ubiquitin-like-conjugating enzyme ATG3 [K08343]
- ATG10 (105551295): ubiquitin-like-conjugating enzyme ATG10 [K17888]
- ATG16L1 (105539808): autophagy-related protein 16-1 [K17890]
- ATG2B (105547898): autophagy-related protein 2 homolog B [K17906]
- ATG2A (105549118): autophagy-related protein 2 homolog A [K17906]
- ATG9A (105528063): autophagy-related protein 9 [K17907]
- ATG9B (105542709): autophagy-related protein 9 [K17907]
- WIPI1 (105533512): WD repeat domain phosphoinositide-interacting protein 1 isoform X1 [K17908]
- WIPI2 (105551090): WD repeat domain phosphoinositide-interacting protein 2 isoform X1 [K17908]
- ATG101 (105555380): autophagy-related protein 101 [K19730]
